Thiamine metabolism - Ancylobacter sp. TS-1
KEGG pathway anc00730
Organism: Ancylobacter sp. TS-1 (Prokaryotes > Bacteria > Alphaproteobacteria > Ancylobacter)
Genes are placed on KEGG's reference pathway by orthology. The organism may not use every step.
Class: Metabolism > Metabolism of cofactors and vitamins

[Thiamine biosynthesis, prokaryotes, AIR (+ DXP/glycine) => TMP/TPP (module M00895, partly present)]
(1) Sulfur-carrier protein => Adenylyl-[sulfur-carrier protein]. Reaction R07459. No gene is listed for this step.
(2) Adenylyl-[sulfur-carrier protein] => Thiocarboxy-[sulfur-carrier protein]. Reaction R07461. No gene is listed for this step.
(3) New starting compound: Glycine => Iminoglycine. Glycine + Oxygen <=> Iminoglycine + Hydrogen peroxide (R07463, EC 1.4.3.19). Catalysed by glycine oxidase: thiO (GBB76_07735).
(4) 1-Deoxy-D-xylulose 5-phosphate + Iminoglycine + Thiocarboxy-[sulfur-carrier protein] => 2-[(2R,5Z)-2-Carboxy-4-methylthiazol-5(2H)-ylidene]ethyl phosphate. 1-Deoxy-D-xylulose 5-phosphate + Iminoglycine + Thiocarboxy-[sulfur-carrier protein] <=> 2-[(2R,5Z)-2-Carboxy-4-methylthiazol-5(2H)-ylidene]ethyl phosphate + Sulfur-carrier protein + 2 H2O (R10247, EC 2.8.1.10). Catalysed by thiazole synthase: GBB76_07725.
(5) 2-[(2R,5Z)-2-Carboxy-4-methylthiazol-5(2H)-ylidene]ethyl phosphate => 2-(2-Carboxy-4-methylthiazol-5-yl)ethyl phosphate. Reaction R09977. No gene is listed for this step.
(6) New starting compound: Aminoimidazole ribotide => 4-Amino-2-methyl-5-(phosphooxymethyl)pyrimidine. Aminoimidazole ribotide + S-Adenosyl-L-methionine <=> 4-Amino-2-methyl-5-(phosphooxymethyl)pyrimidine + 5'-Deoxyadenosine + L-Methionine + Formate + CO (R03472, EC 4.1.99.17). Catalysed by phosphomethylpyrimidine synthase: thiC (GBB76_08825).
(7) 4-Amino-2-methyl-5-(phosphooxymethyl)pyrimidine => 4-Amino-5-hydroxymethyl-2-methylpyrimidine diphosphate. ATP + 4-Amino-2-methyl-5-(phosphooxymethyl)pyrimidine <=> ADP + 4-Amino-5-hydroxymethyl-2-methylpyrimidine diphosphate (R04509, EC 2.7.4.7). Catalysed by hydroxymethylpyrimidine/phosphomethylpyrimidine kinase: thiD (GBB76_05430).
(8) 4-Amino-5-hydroxymethyl-2-methylpyrimidine diphosphate + 2-(2-Carboxy-4-methylthiazol-5-yl)ethyl phosphate => Thiamin monophosphate. 4-Amino-5-hydroxymethyl-2-methylpyrimidine diphosphate + 2-(2-Carboxy-4-methylthiazol-5-yl)ethyl phosphate <=> Thiamin monophosphate + Diphosphate + CO2 (R10712, EC 2.5.1.3). Catalysed by thiamine-phosphate pyrophosphorylase: GBB76_07720, GBB76_09290.
(9) Thiamin monophosphate => Thiamin diphosphate. ATP + Thiamin monophosphate <=> ADP + Thiamin diphosphate (R00617, EC 2.7.4.16). Catalysed by thiamine-monophosphate kinase: thiL (GBB76_03735).

[Thiamine salvage pathway, HMP/HET => TMP (module M00899, partly present)]
(1) 5-(2-Hydroxyethyl)-4-methylthiazole => 4-Methyl-5-(2-phosphooxyethyl)thiazole. Reaction R04448. No gene is listed for this step.
(2) New starting compound: 4-Amino-5-hydroxymethyl-2-methylpyrimidine => 4-Amino-2-methyl-5-(phosphooxymethyl)pyrimidine. ATP + 4-Amino-5-hydroxymethyl-2-methylpyrimidine <=> ADP + 4-Amino-2-methyl-5-(phosphooxymethyl)pyrimidine (R03471, EC 2.7.1.49). Catalysed by hydroxymethylpyrimidine/phosphomethylpyrimidine kinase: thiD.
(3) 4-Amino-2-methyl-5-(phosphooxymethyl)pyrimidine => 4-Amino-5-hydroxymethyl-2-methylpyrimidine diphosphate. Reaction R04509 (thiD), as in step 7 of module M00895.
(4) 4-Amino-5-hydroxymethyl-2-methylpyrimidine diphosphate + 4-Methyl-5-(2-phosphooxyethyl)thiazole => Thiamin monophosphate. 4-Amino-5-hydroxymethyl-2-methylpyrimidine diphosphate + 4-Methyl-5-(2-phosphooxyethyl)thiazole <=> Diphosphate + Thiamin monophosphate (R03223, EC 2.5.1.3). Catalysed by thiamine-phosphate pyrophosphorylase: GBB76_07720, GBB76_09290.

[Further reactions]
  Thiamin diphosphate => Thiamin triphosphate. Thiamin diphosphate + ADP <=> Thiamin triphosphate + AMP (R11319, EC 2.7.4.3). Catalysed by adenylate kinase: GBB76_02935.
  Thiamine => 4-Amino-5-hydroxymethyl-2-methylpyrimidine + 5-(2-Hydroxyethyl)-4-methylthiazole. Thiamine + H2O <=> 4-Amino-5-hydroxymethyl-2-methylpyrimidine + 5-(2-Hydroxyethyl)-4-methylthiazole + H+ (R02133, EC 3.5.99.2). Catalysed by thiaminase (transcriptional activator TenA): GBB76_11080, tenA (GBB76_11485).
  4-Amino-5-aminomethyl-2-methylpyrimidine => 4-Amino-5-hydroxymethyl-2-methylpyrimidine. 4-Amino-5-aminomethyl-2-methylpyrimidine + H2O <=> 4-Amino-5-hydroxymethyl-2-methylpyrimidine + Ammonia (R09993, EC 3.5.99.2). Catalysed by thiaminase (transcriptional activator TenA): GBB76_11080, tenA.
  D-Glyceraldehyde 3-phosphate + Pyruvate => 1-Deoxy-D-xylulose 5-phosphate. Pyruvate + D-Glyceraldehyde 3-phosphate <=> 1-Deoxy-D-xylulose 5-phosphate + CO2 (R05636, EC 2.2.1.7). Catalysed by 1-deoxy-D-xylulose-5-phosphate synthase: GBB76_14910.
  [Enzyme]-cysteine + L-Cysteine => [Enzyme]-S-sulfanylcysteine. [Enzyme]-cysteine + L-Cysteine <=> [Enzyme]-S-sulfanylcysteine + L-Alanine (R07460, EC 2.8.1.7). Catalysed by cysteine desulfurase: GBB76_02275.
